Glycogen biosynthesis in Butyrivibrio hungatei

Class: Glycan biosynthesis. Proteins placed by automatic annotation (unreviewed entries).

Member: glucose-1-phosphate adenylyltransferase (EC 2.7.7.27). Genes: glgC (bhn_I0971, A0A1D9P1D3), glgC (bhn_I2510, A0A1D9P4X9), glgC (SAMN02910451_01149, A0A1G5CIW7)
  alpha-D-glucose 1-phosphate + ATP + H(+) = ADP-alpha-D-glucose + diphosphate [RHEA:12120]
Member: starch synthase (EC 2.4.1.21). Genes: glgA (bhn_I1177, A0A1D9P124), glgA (SAMN02910451_00022, A0A1G5AAE4)
  [(1->4)-alpha-D-glucosyl](n) + ADP-alpha-D-glucose = [(1->4)-alpha-D-glucosyl](n+1) + ADP + H(+) [RHEA:18189]
Other members. Genes: glgB (bhn_I0053, A0A1D9NXT2), bhn_I1458 (A0A1D9P1W7), SAMN02910451_00515 (A0A1G5B3T4), glgB (SAMN02910451_02451, A0A1G5FKR9)
